A KEGG organism pathway
Organism: Acinetobacter sp. BHS4 (Prokaryotes > Bacteria > other Gammaproteobacteria > Acinetobacter)
Genes are placed on KEGG's reference pathway by orthology. The organism may not use every step.

[Genes]
KIP84_00075: 16S ribosomal RNA [K01977]
KIP84_02530: 16S ribosomal RNA [K01977]
KIP84_02715: 16S ribosomal RNA [K01977]
KIP84_15275: 16S ribosomal RNA [K01977]
KIP84_17675: 16S ribosomal RNA [K01977]
KIP84_18505: 16S ribosomal RNA [K01977]
KIP84_00090: 23S ribosomal RNA [K01980]
KIP84_02545: 23S ribosomal RNA [K01980]
KIP84_02730: 23S ribosomal RNA [K01980]
KIP84_15260: 23S ribosomal RNA [K01980]
KIP84_17660: 23S ribosomal RNA [K01980]
KIP84_18490: 23S ribosomal RNA [K01980]
rrf (KIP84_00095): 5S ribosomal RNA [K01985]
rrf (KIP84_02550): 5S ribosomal RNA [K01985]
rrf (KIP84_02735): 5S ribosomal RNA [K01985]
rrf (KIP84_15255): 5S ribosomal RNA [K01985]
rrf (KIP84_17655): 5S ribosomal RNA [K01985]
rrf (KIP84_18485): 5S ribosomal RNA [K01985]
rpsA (KIP84_09585): 30S ribosomal protein S1 [K02945]
rpsB (KIP84_05640): 30S ribosomal protein S2 [K02967]
rpsC (KIP84_02230): 30S ribosomal protein S3 [K02982]
rpsD (KIP84_02320): 30S ribosomal protein S4 [K02986]
rpsE (KIP84_02285): 30S ribosomal protein S5 [K02988]
rpsF (KIP84_06450): 30S ribosomal protein S6 [K02990]
rpsG (KIP84_14225): 30S ribosomal protein S7 [K02992]
rpsH (KIP84_02270): 30S ribosomal protein S8 [K02994]
rpsI (KIP84_02640): 30S ribosomal protein S9 [K02996]
rpsJ (KIP84_02195): 30S ribosomal protein S10 [K02946]
rpsK (KIP84_02315): 30S ribosomal protein S11 [K02948]
rpsL (KIP84_14230): 30S ribosomal protein S12 [K02950]
rpsM (KIP84_02310): 30S ribosomal protein S13 [K02952]
rpsN (KIP84_02265): 30S ribosomal protein S14 [K02954]
rpsO (KIP84_16780): 30S ribosomal protein S15 [K02956]
rpsP (KIP84_01755): 30S ribosomal protein S16 [K02959]
rpsQ (KIP84_02245): 30S ribosomal protein S17 [K02961]
rpsR (KIP84_06445): 30S ribosomal protein S18 [K02963]
rpsS (KIP84_02220): 30S ribosomal protein S19 [K02965]
rpsT (KIP84_09455): 30S ribosomal protein S20 [K02968]
rpsU (KIP84_06060): 30S ribosomal protein S21 [K02970]
rplA (KIP84_17175): 50S ribosomal protein L1 [K02863]
rplB (KIP84_02215): 50S ribosomal protein L2 [K02886]
rplC (KIP84_02200): 50S ribosomal protein L3 [K02906]
rplD (KIP84_02205): 50S ribosomal protein L4 [K02926]
rplE (KIP84_02260): 50S ribosomal protein L5 [K02931]
rplF (KIP84_02275): 50S ribosomal protein L6 [K02933]
rplI (KIP84_06440): 50S ribosomal protein L9 [K02939]
rplJ (KIP84_17170): 50S ribosomal protein L10 [K02864]
rplK (KIP84_17180): 50S ribosomal protein L11 [K02867]
rplL (KIP84_17165): 50S ribosomal protein L7/L12 [K02935]
rplM (KIP84_02645): 50S ribosomal protein L13 [K02871]
rplN (KIP84_02250): 50S ribosomal protein L14 [K02874]
rplO (KIP84_02295): 50S ribosomal protein L15 [K02876]
rplP (KIP84_02235): 50S ribosomal protein L16 [K02878]
rplQ (KIP84_02330): 50S ribosomal protein L17 [K02879]
rplR (KIP84_02280): 50S ribosomal protein L18 [K02881]
rplS (KIP84_01770): 50S ribosomal protein L19 [K02884]
rplT (KIP84_15405): 50S ribosomal protein L20 [K02887]
rplU (KIP84_03890): 50S ribosomal protein L21 [K02888]
rplV (KIP84_02225): 50S ribosomal protein L22 [K02890]
rplW (KIP84_02210): 50S ribosomal protein L23 [K02892]
rplX (KIP84_02255): 50S ribosomal protein L24 [K02895]
rplY (KIP84_14405): 50S ribosomal protein L25 [K02897]
rpmA (KIP84_03895): 50S ribosomal protein L27 [K02899]
rpmB (KIP84_16325): 50S ribosomal protein L28 [K02902]
rpmC (KIP84_02240): 50S ribosomal protein L29 [K02904]
rpmD (KIP84_02290): 50S ribosomal protein L30 [K02907]
rpmE (KIP84_05265): 50S ribosomal protein L31 [K02909]
KIP84_16630: type B 50S ribosomal protein L31 [K02909]
rpmF (KIP84_14465): 50S ribosomal protein L32 [K02911]
rpmG (KIP84_16330): 50S ribosomal protein L33 [K02913]
rpmH (KIP84_18675): 50S ribosomal protein L34 [K02914]
rpmI (KIP84_15410): 50S ribosomal protein L35 [K02916]
rpmJ (KIP84_02305): 50S ribosomal protein L36 [K02919]

Name of this pathway: Ribosome - Acinetobacter sp. BHS4
KEGG pathway acie03010
Class: Genetic Information Processing > Translation
